TCR signaling

Organism: Rattus norvegicus
Source: Reactome R-RNO-202403; GO: T cell receptor signaling pathway (GO:0050852)

Inferred computationally, by protein orthology, from the curated human pathway; names of forms and residue numbers follow that pathway's proteins.

Part of: Adaptive Immune System
Child pathways:
- Generation of second messenger molecules
- Translocation of ZAP-70 to Immunological synapse
- Phosphorylation of CD3 and TCR zeta chains
- Downstream TCR signaling

PMID: 9989491, 10375551, 12876557

Genes (sub-pathways included) (102): A0A8I5ZNE7, A0A8I6AA96, A0A8I6AT35, A0A8I6G8N5, A0A8I6GK94, A0A8I6GKC3, AC109737.1, Adrm1, Bcl10, Btrc, Cd101, Cd247, Cd3d, Cd3e, Cd3g, Cd4, Cdc34, Chuk, Csk, Cul1, Fbxw11, Fyb1, Grap2, Ikbkb, Ikbkg, Inpp5d, Itk, Lat, Lck, Lcp2, M0RE10, Malt1, Map3k7, Nck1, Nfkb1, Nfkbia, Pag1, Pak1, Pak2, Pak3, Pdpk1, Pik3ca, Pik3cb, Pik3r1, Pik3r2, Plcg1, Plcg2, Prkcq, Psma1, Psma2, Psma3, Psma4, Psma5, Psma6, Psma7, Psmb1, Psmb2, Psmb3, Psmb4, Psmb5, Psmb6, Psmb6l1, Psmb7, Psmc1, Psmc2, Psmc3, Psmc4, Psmc5, Psmd1, Psmd11, Psmd12, Psmd13, Psmd2, Psmd6, Psmd7, Psmd8, Pten, Ptpn22, Ptprc, Q4V8E2, RT1-Ba, RT1-Bb, RT1-Da, RT1-Db1, RT1-Db2, RT1-Ha, Rela, Ripk2, Rps27a, Skp1, Tab2, Traf6, Trat1, Trav19, Trbvl1, Uba52, Ubb, Ubc, Ube2d1, Ube2d2, Ube2n, Zap70